Protoporphyrin-IX biosynthesis in Shewanella pealeana ATCC 700345

Class: Porphyrin-containing compound metabolism. Proteins placed by automatic annotation (unreviewed entries).

Sub-pathway: coproporphyrinogen-III from 5-aminolevulinate
Step 1 of 4: porphobilinogen synthase (EC 4.2.1.24). Genes: Spea_3801 (A8H975)
  2 5-aminolevulinate = porphobilinogen + 2 H2O + H(+) [RHEA:24064]
Step 3 of 4: uroporphyrinogen-III synthase (EC 4.2.1.75). Genes: Spea_0372 (A8GZG3)
  hydroxymethylbilane = uroporphyrinogen III + H2O [RHEA:18965]

Sub-pathway: protoporphyrinogen-IX from coproporphyrinogen-III (AdoMet route)
Step 1 of 1: coproporphyrinogen dehydrogenase (EC 1.3.98.3). Genes: Spea_0096 (A8GYN8)
  coproporphyrinogen III + 2 S-adenosyl-L-methionine = protoporphyrinogen IX + 2 5'-deoxyadenosine + 2 L-methionine + 2 CO2 [RHEA:15425]

Sub-pathway: protoporphyrin-IX from protoporphyrinogen-IX
Step 1 of 1: protoporphyrinogen IX dehydrogenase (quinone) (EC 1.3.5.3). Genes: hemG (Spea_0026, A8GYG8)
  protoporphyrinogen IX + 3 a menaquinone = protoporphyrin IX + 3 a menaquinol [RHEA:27409]
  protoporphyrinogen IX + 3 a quinone = protoporphyrin IX + 3 a quinol [RHEA:65032]
  protoporphyrinogen IX + 3 a ubiquinone = protoporphyrin IX + 3 a ubiquinol [RHEA:63936]
Step 1 of 1: protoporphyrinogen IX dehydrogenase (quinone) (EC 1.3.5.3). Genes: hemG (Spea_0022, A8GYG4)
  protoporphyrinogen IX + 3 a quinone = protoporphyrin IX + 3 a quinol [RHEA:65032]
  protoporphyrinogen IX + 3 a menaquinone = protoporphyrin IX + 3 a menaquinol [RHEA:27409]
  protoporphyrinogen IX + 3 a ubiquinone = protoporphyrin IX + 3 a ubiquinol [RHEA:63936]
Step 1 of 1: protoporphyrinogen IX dehydrogenase (quinone) (EC 1.3.5.3). Genes: hemG (Spea_0673, A8H0B3)
  protoporphyrinogen IX + 3 a quinone = protoporphyrin IX + 3 a quinol [RHEA:65032]
  protoporphyrinogen IX + 3 a ubiquinone = protoporphyrin IX + 3 a ubiquinol [RHEA:63936]
  protoporphyrinogen IX + 3 a menaquinone = protoporphyrin IX + 3 a menaquinol [RHEA:27409]
